Organism: Vicia faba var. faba

Inferred computationally, by protein orthology, from the curated rice pathway; names of forms and residue numbers follow that pathway's proteins.

Steps, following the curated links (steps without a link are placed after those that make their inputs):

(1) Xanthine dehydrogenase
Equation: H2O + NAD+ [cytosol] + xanthine [cytosol] -> H+ [cytosol] + NADH [cytosol] + urate [cytosol]
Enzyme or catalyst: Vfaba.Hedin2.R1.1g031200 [cytosol], xanthine dehydrogenase activity (EC 1.17.1.4)
Where:
  xanthine = 9H-xanthine
  urate = 7,9-dihydro-1H-purine-2,6,8(3H)-trione
Followed by: step 2

(2) Urate oxidase
Equation: H2O + O2 + urate [peroxisomal matrix] -> 5-hydroxyisouric acid [peroxisomal matrix] + H2O2 [peroxisomal matrix]
Enzyme or catalyst: Vfaba.Hedin2.R1.3g019560 [peroxisomal matrix], urate oxidase activity (EC 1.7.3.3)
Followed by: step 3

(3) Hydroxyisourate hydrolase
Equation: H2O + 5-hydroxyisouric acid [peroxisomal matrix] -> 5-hydroxy-2-oxo-4-ureido-2,5-dihydro-1H imidazole-5-carboxylate [peroxisomal matrix]
Enzyme or catalyst: Vfaba.Hedin2.R1.4g076560 [peroxisomal matrix], hydroxyisourate hydrolase activity (EC 3.5.2.17)

(4) IMP dehydrogenase
Equation: H2O + NAD+ [plastid stroma] + IMP [plastid stroma] -> NADH [plastid stroma] + XMP [plastid stroma]
Enzyme or catalyst: Homologues of CBS domain containing protein [plastid], IMP dehydrogenase activity (EC 1.1.1.205)
Where:
  XMP = 5'-xanthylate(2-)
  Homologues of CBS domain containing protein = any of Vfaba.Hedin2.R1.2g151920, Vfaba.Hedin2.R1.6g158680

(5) IMP dehydrogenase
Equation: H2O + NAD+ [peroxisomal matrix] + IMP [peroxisomal matrix] -> NADH [peroxisomal matrix] + XMP [peroxisomal matrix]
Enzyme or catalyst: Vfaba.Hedin2.R1.5g088640 [peroxisomal matrix], IMP dehydrogenase activity (EC 1.1.1.205)

Genes (6): Vfaba.Hedin2.R1.1g031200, Vfaba.Hedin2.R1.2g151920, Vfaba.Hedin2.R1.3g019560, Vfaba.Hedin2.R1.4g076560, Vfaba.Hedin2.R1.5g088640, Vfaba.Hedin2.R1.6g158680

Pathway: Ureide biosynthesis
Plant Reactome R-VFA-1119407; GO: ureide biosynthetic process (GO:0010137)

Parent pathway: Nucleotide metabolism